Phenylalanine, tyrosine and tryptophan biosynthesis - Thermobaculum terrenum
KEGG pathway ttr00400
Organism: Thermobaculum terrenum (Prokaryotes > Bacteria > Chloroflexota > Thermobaculum)
Derived from the reference map by orthology, which does not show that the pathway is active here.
Class: Metabolism > Amino acid metabolism

[Tryptophan biosynthesis, chorismate => tryptophan (module M00023, complete in this genome)]
1. Chorismate => Anthranilate. Chorismate + Ammonia <=> Anthranilate + Pyruvate + H2O (R00985, EC 4.1.3.27). Catalysed by anthranilate synthase component I: Tter_1255; anthranilate synthase component II: Tter_1254. Alternatively: Chorismate + L-Glutamine <=> Anthranilate + Pyruvate + L-Glutamate (R00986, EC 4.1.3.27). Catalysed by anthranilate synthase component I: Tter_1255; anthranilate synthase component II: Tter_1254.
2. Anthranilate <=> N-(5-Phospho-D-ribosyl)anthranilate. N-(5-Phospho-D-ribosyl)anthranilate + Diphosphate <=> Anthranilate + 5-Phospho-alpha-D-ribose 1-diphosphate (R01073, EC 2.4.2.18). Catalysed by anthranilate phosphoribosyltransferase: Tter_1253.
3. N-(5-Phospho-D-ribosyl)anthranilate <=> 1-(2-Carboxyphenylamino)-1-deoxy-D-ribulose 5-phosphate (R03509, EC 5.3.1.24). Catalysed by phosphoribosylanthranilate isomerase: Tter_1250.
4. 1-(2-Carboxyphenylamino)-1-deoxy-D-ribulose 5-phosphate <=> Indoleglycerol phosphate. 1-(2-Carboxyphenylamino)-1-deoxy-D-ribulose 5-phosphate <=> Indoleglycerol phosphate + CO2 + H2O (R03508, EC 4.1.1.48). Catalysed by indole-3-glycerol phosphate synthase: Tter_1251.
5. Indoleglycerol phosphate <=> L-Tryptophan. L-Serine + Indoleglycerol phosphate <=> L-Tryptophan + D-Glyceraldehyde 3-phosphate + H2O (R02722, EC 4.2.1.20). Catalysed by tryptophan synthase alpha chain: Tter_1248; tryptophan synthase beta chain: Tter_1249.

[Shikimate pathway, phosphoenolpyruvate + erythrose-4P => chorismate (module M00022, partly present)]
1. Phosphoenolpyruvate + D-Erythrose 4-phosphate => 2-Dehydro-3-deoxy-D-arabino-heptonate 7-phosphate. Phosphoenolpyruvate + D-Erythrose 4-phosphate + H2O <=> 2-Dehydro-3-deoxy-D-arabino-heptonate 7-phosphate + Orthophosphate (R01826, EC 2.5.1.54). Catalysed by 3-deoxy-7-phosphoheptulonate synthase: Tter_1247, Tter_2065.
2. 2-Dehydro-3-deoxy-D-arabino-heptonate 7-phosphate => 3-Dehydroquinate. 2-Dehydro-3-deoxy-D-arabino-heptonate 7-phosphate <=> 3-Dehydroquinate + Orthophosphate (R03083, EC 4.2.3.4). Catalysed by 3-dehydroquinate synthase: Tter_1241.
3. 3-Dehydroquinate <=> 3-Dehydroshikimate. 3-Dehydroquinate <=> 3-Dehydroshikimate + H2O (R03084, EC 4.2.1.10). Catalysed by 3-dehydroquinate dehydratase II: Tter_1242.
4. 3-Dehydroshikimate <=> Shikimate. Reaction R02413. No gene is listed for this step.
5. Shikimate => Shikimate 3-phosphate. ATP + Shikimate <=> ADP + Shikimate 3-phosphate (R02412, EC 2.7.1.71). Catalysed by shikimate kinase: Tter_0165.
6. Shikimate 3-phosphate <=> 5-O-(1-Carboxyvinyl)-3-phosphoshikimate. Phosphoenolpyruvate + Shikimate 3-phosphate <=> Orthophosphate + 5-O-(1-Carboxyvinyl)-3-phosphoshikimate (R03460, EC 2.5.1.19). Catalysed by 3-phosphoshikimate 1-carboxyvinyltransferase: Tter_0107.
7. 5-O-(1-Carboxyvinyl)-3-phosphoshikimate => Chorismate. 5-O-(1-Carboxyvinyl)-3-phosphoshikimate <=> Chorismate + Orthophosphate (R01714, EC 4.2.3.5). Catalysed by chorismate synthase: Tter_0109.

[Phenylalanine biosynthesis, chorismate => phenylpyruvate => phenylalanine (module M00024, partly present)]
1. Chorismate <=> Prephenate (R01715, EC 5.4.99.5). Catalysed by chorismate mutase: Tter_1243.
2. Prephenate => Phenylpyruvate. Prephenate <=> Phenylpyruvate + H2O + CO2 (R01373, EC 4.2.1.51). Catalysed by prephenate dehydratase: Tter_0877.
3. Phenylpyruvate <=> L-Phenylalanine. L-Phenylalanine + 2-Oxoglutarate <=> Phenylpyruvate + L-Glutamate (R00694, EC 2.6.1.1, 2.6.1.9). Catalysed by aspartate aminotransferase: Tter_0256; histidinol-phosphate aminotransferase: Tter_0660, Tter_0772.

[Tyrosine biosynthesis, chorismate => HPP => tyrosine (module M00025, partly present)]
1. Chorismate <=> Prephenate. Reaction R01715 (Tter_1243), as in step 1 of module M00024.
2. Prephenate <=> 3-(4-Hydroxyphenyl)pyruvate. Prephenate + NAD+ <=> 3-(4-Hydroxyphenyl)pyruvate + CO2 + NADH + H+ (R01728, EC 1.3.1.12). Catalysed by prephenate dehydrogenase: Tter_0106, Tter_0498.
3. 3-(4-Hydroxyphenyl)pyruvate <=> L-Tyrosine. L-Tyrosine + 2-Oxoglutarate <=> 3-(4-Hydroxyphenyl)pyruvate + L-Glutamate (R00734, EC 2.6.1.1, 2.6.1.9). Catalysed by aspartate aminotransferase: Tter_0256; histidinol-phosphate aminotransferase: Tter_0660, Tter_0772.

[Further reactions]
- L-Arogenate => L-Phenylalanine. L-Arogenate <=> L-Phenylalanine + H2O + CO2 (R00691, EC 4.2.1.51). Catalysed by prephenate dehydratase: Tter_0877.
- Indoleglycerol phosphate <=> Indole. Indoleglycerol phosphate <=> Indole + D-Glyceraldehyde 3-phosphate (R02340, EC 4.2.1.20). Catalysed by tryptophan synthase alpha chain: Tter_1248; tryptophan synthase beta chain: Tter_1249.
- Indole => L-Tryptophan. L-Serine + Indole <=> L-Tryptophan + H2O (R00674, EC 4.2.1.20). Catalysed by tryptophan synthase alpha chain: Tter_1248; tryptophan synthase beta chain: Tter_1249.

[Modules complete in this genome]
- Tryptophan biosynthesis, chorismate => tryptophan (M00023)
